Histidine metabolism in Acinetobacter sp. (strain JCM 1667 / KCTC 23045 / DR1)
Subsystem of Path2Models BMID000000141818, a genome-scale metabolic model of Acinetobacter sp. (strain JCM 1667 / KCTC 23045 / DR1). It holds 16 reactions and 16 genes.
The model assigns no subsystems; reactions are grouped by the KEGG pathway of their KEGG reaction, so a group may be only a fragment of its pathway. Arrows are two-way because the pipeline did not curate directions.

- H(+) + H2O + 4-Imidazolone-5-propanoate <-> H(+) + N-formimidoyl-L-glutamate(1-) in the intracellular. 4-imidazolone-5-propanoate amidohydrolase (EC 3.5.2.7), encoded by hutI [AOLE_00370]. KEGG R02288.
- H2O + N-formimidoyl-L-glutamate(1-) <-> formamide + L-glutamate in the intracellular. N-Formimino-L-glutamate formiminohydrolase (EC 3.5.3.8), encoded by hutG [AOLE_00375]. KEGG R02285.
- 3-(imidazol-4-yl)-2-oxopropyl phosphate(2-) + L-glutamate <-> L-histidinol phosphate(1-) + 2-oxoglutarate in the intracellular. 5-Amino-2-oxopentanoate:2-oxoglutarate aminotransferase (EC 2.6.1.9), encoded by hisC [AOLE_16310]. KEGG R03243.
- H(+) + D-erythro-1-(imidazol-4-yl)glycerol 3-phosphate(2-) + 5-amino-1-(5-phospho-D-ribosyl)imidazole-4-carboxamide(2-) + L-glutamate <-> 5-[(5-phospho-1-deoxy-D-ribulos-1-ylimino)methylamino]-1-(5-phospho-D-ribosyl)imidazole-4-carboxamide + L-glutamine zwitterion in the intracellular. R04558 (EC 2.4.2.-, 4.1.3.-), encoded by hisF [AOLE_01215] or hisH [AOLE_01275]. KEGG R04558.
- 1-(5-phospho-D-ribosyl)-5-[(5-phospho-D-ribosylamino)methylideneamino]imidazole-4-carboxamide(4-) <-> 5-[(5-phospho-1-deoxy-D-ribulos-1-ylimino)methylamino]-1-(5-phospho-D-ribosyl)imidazole-4-carboxamide in the intracellular. N-(5'-Phospho-D-ribosylformimino)-5-amino-1- (5''-phospho-D-ribosyl)-4-imidazolecarboxamide ketol-isomerase (EC 5.3.1.16), encoded by hisA [AOLE_01260]. KEGG R04640.
- L-glutamate + 5-formimidoyltetrahydrofolate(2-) <-> N-formimidoyl-L-glutamate(1-) + (6S)-5,6,7,8-tetrahydrofolate in the intracellular. 5-Formiminotetrahydrofolate:L-glutamate N-formiminotransferase (EC 2.1.2.5, 4.3.1.4), encoded by hutG [AOLE_00375]. KEGG R02287.
- H(+) + 4-Imidazolone-5-propanoate <-> H(+) + H2O + trans-urocanate in the intracellular. 4,5-Dihydro-4-oxo-5-imidazolepropanoate hydro-lyase (EC 4.2.1.49), encoded by hutU [AOLE_00355]. KEGG R02914.
- NH4(+) + trans-urocanate <-> L-histidine zwitterion in the intracellular. L-histidine ammonia-lyase (urocanate-forming) (EC 4.3.1.3), encoded by hutH [AOLE_00360] or AOLE_RS16875 [AOLE_16850]. KEGG R01168.
- H2O + L-histidinal + NAD(+) <-> 2 H(+) + NADH(2-) + L-histidine zwitterion in the intracellular. L-histidinal:NAD+ oxidoreductase (EC 1.1.1.23), encoded by hisD [AOLE_16315]. KEGG R01163.
- H(+) + S-adenosyl-L-homocysteine + N(pros)-methyl-L-histidine <-> L-histidine zwitterion + S-adenosyl-L-methionine in the intracellular. S-adenosyl-L-methionine:L-histidine N-methyltransferase (EC 2.1.1.-), encoded by AOLE_RS12980 [AOLE_12975]. KEGG R01159.
- 2 H(+) + NADH(2-) + imidazole-4-acetate <-> imidazole-4-acetaldehyde + H2O + NAD(+) in the intracellular. Imidazole acetaldehyde:NAD+ oxidoreductase (EC 1.2.1.3), encoded by exaC [AOLE_06655]. KEGG R04065.
- H(+) + NADH(2-) + L-histidinal <-> L-histidinol(1+) + NAD(+) in the intracellular. L-Histidinol:NAD+ oxidoreductase (EC 1.1.1.23), encoded by hisD [AOLE_16315]. KEGG R03012.
- ATP + 5-phosphoribosyl diphosphate <-> diphosphate(3-) + 1-(5-phospho-D-ribosyl)-ATP in the intracellular. 1-(5-phospho-D-ribosyl)-ATP:diphosphate phospho-alpha-D-ribosyl-transferase (EC 2.4.2.17), encoded by AOLE_RS13555 [AOLE_13545] or hisG [AOLE_16320]. KEGG R01071.
- H(+) + diphosphate(3-) + 1-(5-phosphoribosyl)-5'-AMP <-> 1-(5-phospho-D-ribosyl)-ATP + H2O in the intracellular. Phosphoribosyl-ATP pyrophosphohydrolase (EC 3.6.1.31), encoded by hisIE [AOLE_17700]. KEGG R04035.
- 3-(imidazol-4-yl)-2-oxopropyl phosphate(2-) + H2O <-> D-erythro-1-(imidazol-4-yl)glycerol 3-phosphate(2-) in the intracellular. D-erythro-1-(Imidazol-4-yl)glycerol 3-phosphate hydro-lyase (EC 4.2.1.19), encoded by hisB [AOLE_01280]. KEGG R03457.
- 1-(5-phospho-D-ribosyl)-5-[(5-phospho-D-ribosylamino)methylideneamino]imidazole-4-carboxamide(4-) <-> 1-(5-phosphoribosyl)-5'-AMP + H2O in the intracellular. 1-(5-phospho-D-ribosyl)-AMP 1,6-hydrolase (EC 3.5.4.19), encoded by hisIE [AOLE_17700]. KEGG R04037.

Genes: hutG, hutI, hutU, hutH, AOLE_RS16875, exaC, AOLE_RS13555, hisG, hisD, hisC, hisB, hisA, hisIE, hisF, hisH, AOLE_RS12980